# One carbon pool by folate - Neobacillus nitrireducens OS1-33
KEGG pathway nnr00670
Organism: Neobacillus nitrireducens OS1-33 (Prokaryotes > Bacteria > Bacilli > Caryophanales)
Projected from a reference pathway through KEGG orthologs, so not all of it need apply to this organism.
Only part of this genome's gene assignments is listed here.
Class: Metabolism > Metabolism of cofactors and vitamins

[Reactions]
* L-Methionine => S-Adenosyl-L-methionine. Orthophosphate + Diphosphate + S-Adenosyl-L-methionine <=> ATP + L-Methionine + H2O (R00177, EC 2.5.1.6). Catalysed by S-adenosylmethionine synthetase: metK (RCG22_20765).
* Tetrahydrofolate <=> 5,10-Methylenetetrahydrofolate. [Protein]-S8-aminomethyldihydrolipoyllysine + Tetrahydrofolate <=> Dihydrolipoylprotein + 5,10-Methylenetetrahydrofolate + Ammonia (R04125, EC 2.1.2.10). Catalysed by glycine cleavage system T protein (aminomethyltransferase): gcvT (RCG22_02055), gcvT (RCG22_22725).
* 5,10-Methenyltetrahydrofolate => Folinic acid. Folinic acid <=> 5,10-Methenyltetrahydrofolate + H2O (R02300, EC 2.1.2.10). Catalysed by glycine cleavage system T protein (aminomethyltransferase): gcvT.
* 10-Formyltetrahydrofolate => Tetrahydrofolate. 10-Formyltetrahydrofolate + H2O <=> Formate + Tetrahydrofolate (R00944, EC 3.5.1.10). Catalysed by formyltetrahydrofolate deformylase: purU (RCG22_02110).
* L-Homocysteine => L-Methionine. S-Methyl-L-methionine + L-Homocysteine <=> 2 L-Methionine (R11063, EC 2.1.1.10). Catalysed by homocysteine S-methyltransferase: mmuM (RCG22_15810).

[Other genes on the map]
* lpdA (RCG22_08445): dihydrolipoyl dehydrogenase [K00382; EC 1.8.1.4]
* lpdA (RCG22_23085): dihydrolipoyl dehydrogenase [K00382; EC 1.8.1.4]
